# Fatty acid degradation - Peribacillus muralis
KEGG pathway bmur00071
Organism: Peribacillus muralis (Prokaryotes > Bacteria > Bacilli > Peribacillus)
Genes are placed on KEGG's reference pathway by orthology. The organism may not use every step.
Class: Metabolism > Lipid metabolism

beta-Oxidation (module M00087, complete in this genome):
1) Palmitoyl-CoA => trans-Hexadec-2-enoyl-CoA. Palmitoyl-CoA + FAD <=> trans-Hexadec-2-enoyl-CoA + FADH2 (R01279, EC 1.3.8.7). Catalysed by acyl-CoA dehydrogenase: ABE28_010785, ABE28_006825, ABE28_003570.
2) trans-Hexadec-2-enoyl-CoA <=> (S)-3-Hydroxyhexadecanoyl-CoA. (S)-3-Hydroxyhexadecanoyl-CoA <=> trans-Hexadec-2-enoyl-CoA + H2O (R04738, EC 4.2.1.17). Catalysed by enoyl-CoA hydratase: ABE28_005120; enoyl-CoA hydratase: ABE28_004465, ABE28_016705.
3) (S)-3-Hydroxyhexadecanoyl-CoA <=> 3-Oxopalmitoyl-CoA. (S)-3-Hydroxyhexadecanoyl-CoA + NAD+ <=> 3-Oxopalmitoyl-CoA + NADH + H+ (R04737, EC 1.1.1.35). Catalysed by 3-hydroxyacyl-CoA dehydrogenase: ABE28_002795; 3-hydroxyacyl-CoA dehydrogenase: ABE28_021815.
4) 3-Oxopalmitoyl-CoA <=> Tetradecanoyl-CoA + Acetyl-CoA. Tetradecanoyl-CoA + Acetyl-CoA <=> CoA + 3-Oxopalmitoyl-CoA (R03991, EC 2.3.1.16). Catalysed by acetyl-CoA acyltransferase: ABE28_003575, ABE28_021810.
5) Tetradecanoyl-CoA => trans-Tetradec-2-enoyl-CoA. Tetradecanoyl-CoA + FAD <=> trans-Tetradec-2-enoyl-CoA + FADH2 (R03990, EC 1.3.8.7). Catalysed by acyl-CoA dehydrogenase: ABE28_010785, ABE28_006825, ABE28_003570.
6) trans-Tetradec-2-enoyl-CoA <=> (S)-3-Hydroxytetradecanoyl-CoA. (S)-3-Hydroxytetradecanoyl-CoA <=> trans-Tetradec-2-enoyl-CoA + H2O (R04740, EC 4.2.1.17). Catalysed by enoyl-CoA hydratase: ABE28_005120; enoyl-CoA hydratase: ABE28_004465, ABE28_016705.
7) (S)-3-Hydroxytetradecanoyl-CoA <=> 3-Oxotetradecanoyl-CoA. (S)-3-Hydroxytetradecanoyl-CoA + NAD+ <=> 3-Oxotetradecanoyl-CoA + NADH (R04739, EC 1.1.1.35). Catalysed by 3-hydroxyacyl-CoA dehydrogenase: ABE28_002795; 3-hydroxyacyl-CoA dehydrogenase: ABE28_021815.
8) 3-Oxotetradecanoyl-CoA <=> Lauroyl-CoA + Acetyl-CoA. Lauroyl-CoA + Acetyl-CoA <=> CoA + 3-Oxotetradecanoyl-CoA (R03858, EC 2.3.1.16). Catalysed by acetyl-CoA acyltransferase: ABE28_003575, ABE28_021810.
9) Lauroyl-CoA => 2-trans-Dodecenoyl-CoA. Lauroyl-CoA + FAD <=> 2-trans-Dodecenoyl-CoA + FADH2 (R03857, EC 1.3.8.7). Catalysed by acyl-CoA dehydrogenase: ABE28_010785, ABE28_006825, ABE28_003570.
10) 2-trans-Dodecenoyl-CoA <=> (S)-3-Hydroxydodecanoyl-CoA. (S)-3-Hydroxydodecanoyl-CoA <=> 2-trans-Dodecenoyl-CoA + H2O (R04170, EC 4.2.1.17). Catalysed by enoyl-CoA hydratase: ABE28_005120; enoyl-CoA hydratase: ABE28_004465, ABE28_016705.
11) (S)-3-Hydroxydodecanoyl-CoA <=> 3-Oxododecanoyl-CoA. (S)-3-Hydroxydodecanoyl-CoA + NAD+ <=> 3-Oxododecanoyl-CoA + NADH + H+ (R04741, EC 1.1.1.35). Catalysed by 3-hydroxyacyl-CoA dehydrogenase: ABE28_002795; 3-hydroxyacyl-CoA dehydrogenase: ABE28_021815.
12) 3-Oxododecanoyl-CoA <=> Decanoyl-CoA + Acetyl-CoA. Decanoyl-CoA + Acetyl-CoA <=> CoA + 3-Oxododecanoyl-CoA (R04742, EC 2.3.1.16). Catalysed by acetyl-CoA acyltransferase: ABE28_003575, ABE28_021810.
13) Decanoyl-CoA => trans-Dec-2-enoyl-CoA. Decanoyl-CoA + FAD <=> trans-Dec-2-enoyl-CoA + FADH2 (R04754, EC 1.3.8.7). Catalysed by acyl-CoA dehydrogenase: ABE28_010785, ABE28_006825, ABE28_003570.
14) trans-Dec-2-enoyl-CoA <=> (S)-Hydroxydecanoyl-CoA. (S)-Hydroxydecanoyl-CoA <=> trans-Dec-2-enoyl-CoA + H2O (R04744, EC 4.2.1.17). Catalysed by enoyl-CoA hydratase: ABE28_005120; enoyl-CoA hydratase: ABE28_004465, ABE28_016705.
15) (S)-Hydroxydecanoyl-CoA <=> 3-Oxodecanoyl-CoA. (S)-Hydroxydecanoyl-CoA + NAD+ <=> 3-Oxodecanoyl-CoA + NADH + H+ (R04743, EC 1.1.1.35). Catalysed by 3-hydroxyacyl-CoA dehydrogenase: ABE28_002795; 3-hydroxyacyl-CoA dehydrogenase: ABE28_021815.
16) 3-Oxodecanoyl-CoA <=> Octanoyl-CoA + Acetyl-CoA. Octanoyl-CoA + Acetyl-CoA <=> CoA + 3-Oxodecanoyl-CoA (R03778, EC 2.3.1.16). Catalysed by acetyl-CoA acyltransferase: ABE28_003575, ABE28_021810.
17) Octanoyl-CoA => trans-Oct-2-enoyl-CoA. Octanoyl-CoA + FAD <=> trans-Oct-2-enoyl-CoA + FADH2 (R03777, EC 1.3.8.7). Catalysed by acyl-CoA dehydrogenase: ABE28_010785, ABE28_006825, ABE28_003570.
18) trans-Oct-2-enoyl-CoA <=> (S)-3-Hydroxyoctanoyl-CoA. (S)-3-Hydroxyoctanoyl-CoA <=> trans-Oct-2-enoyl-CoA + H2O (R04746, EC 4.2.1.17). Catalysed by enoyl-CoA hydratase: ABE28_005120; enoyl-CoA hydratase: ABE28_004465, ABE28_016705.
19) (S)-3-Hydroxyoctanoyl-CoA <=> 3-Oxooctanoyl-CoA. (S)-3-Hydroxyoctanoyl-CoA + NAD+ <=> 3-Oxooctanoyl-CoA + NADH + H+ (R04745, EC 1.1.1.35). Catalysed by 3-hydroxyacyl-CoA dehydrogenase: ABE28_002795; 3-hydroxyacyl-CoA dehydrogenase: ABE28_021815.
20) 3-Oxooctanoyl-CoA <=> Hexanoyl-CoA + Acetyl-CoA. Hexanoyl-CoA + Acetyl-CoA <=> CoA + 3-Oxooctanoyl-CoA (R04747, EC 2.3.1.16). Catalysed by acetyl-CoA acyltransferase: ABE28_003575, ABE28_021810.
21) Hexanoyl-CoA => trans-Hex-2-enoyl-CoA. Hexanoyl-CoA + FAD <=> trans-Hex-2-enoyl-CoA + FADH2 (R04751, EC 1.3.8.1, 1.3.8.7). Catalysed by butyryl-CoA dehydrogenase: ABE28_023005; acyl-CoA dehydrogenase: ABE28_010785, ABE28_006825, ABE28_003570.
22) trans-Hex-2-enoyl-CoA <=> (S)-Hydroxyhexanoyl-CoA. (S)-Hydroxyhexanoyl-CoA <=> trans-Hex-2-enoyl-CoA + H2O (R04749, EC 4.2.1.17). Catalysed by enoyl-CoA hydratase: ABE28_005120.
23) (S)-Hydroxyhexanoyl-CoA <=> 3-Oxohexanoyl-CoA. (S)-Hydroxyhexanoyl-CoA + NAD+ <=> 3-Oxohexanoyl-CoA + NADH + H+ (R04748, EC 1.1.1.35). Catalysed by 3-hydroxyacyl-CoA dehydrogenase: ABE28_002795; 3-hydroxyacyl-CoA dehydrogenase: ABE28_021815.
24) 3-Oxohexanoyl-CoA <=> Butanoyl-CoA + Acetyl-CoA. Acetyl-CoA + Butanoyl-CoA <=> CoA + 3-Oxohexanoyl-CoA (R01177, EC 2.3.1.16, 2.3.1.9). Catalysed by acetyl-CoA C-acetyltransferase: ABE28_018515, ABE28_008500, ABE28_010090, ABE28_010100, ABE28_023020; acetyl-CoA acyltransferase: ABE28_003575, ABE28_021810.
25) Butanoyl-CoA => Crotonoyl-CoA. Butanoyl-CoA + FAD <=> FADH2 + Crotonoyl-CoA (R01175, EC 1.3.8.1, 1.3.8.7). Catalysed by butyryl-CoA dehydrogenase: ABE28_023005; acyl-CoA dehydrogenase: ABE28_010785, ABE28_006825, ABE28_003570.
26) Crotonoyl-CoA <=> (S)-3-Hydroxybutanoyl-CoA. (S)-3-Hydroxybutanoyl-CoA <=> Crotonoyl-CoA + H2O (R03026, EC 4.2.1.17). Catalysed by enoyl-CoA hydratase: ABE28_005120; enoyl-CoA hydratase: ABE28_004465, ABE28_016705.
27) (S)-3-Hydroxybutanoyl-CoA <=> Acetoacetyl-CoA. (S)-3-Hydroxybutanoyl-CoA + NAD+ <=> Acetoacetyl-CoA + NADH + H+ (R01975, EC 1.1.1.35). Catalysed by 3-hydroxyacyl-CoA dehydrogenase: ABE28_002795; 3-hydroxyacyl-CoA dehydrogenase: ABE28_021815.
28) Acetoacetyl-CoA <=> Acetyl-CoA. 2 Acetyl-CoA <=> CoA + Acetoacetyl-CoA (R00238, EC 2.3.1.16, 2.3.1.9). Catalysed by acetyl-CoA C-acetyltransferase: ABE28_018515, ABE28_008500, ABE28_010090, ABE28_010100, ABE28_023020; acetyl-CoA acyltransferase: ABE28_003575, ABE28_021810.

Further reactions:
* Hexadecanoic acid <=> Palmitoyl-CoA. ATP + Hexadecanoic acid + CoA <=> AMP + Palmitoyl-CoA + Diphosphate (R01280, EC 6.2.1.3). Catalysed by long-chain-fatty-acid---CoA ligase: ABE28_010775, ABE28_010080, ABE28_010110, ABE28_016715, ABE28_006835, ABE28_005815.
* Primary alcohol <=> Aldehyde. Primary alcohol + NAD+ <=> Aldehyde + NADH + H+ (R00623, EC 1.1.1.1). Catalysed by S-(hydroxymethyl)glutathione dehydrogenase / alcohol dehydrogenase: ABE28_003780.
* Aldehyde <=> Fatty acid. Aldehyde + NAD+ + H2O <=> Fatty acid + NADH + H+ (R00631, EC 1.2.1.3). Catalysed by aldehyde dehydrogenase (NAD+): ABE28_017555, ABE28_022210, ABE28_002625, ABE28_013555, ABE28_006590, ABE28_005130.
* Fatty acid => alpha-Hydroxy fatty acid. [Reduced NADPH---hemoprotein reductase] + Fatty acid + Oxygen <=> alpha-Hydroxy fatty acid + [Oxidized NADPH---hemoprotein reductase] + H2O (R04121, EC 1.14.14.1). Catalysed by cytochrome P450 / NADPH-cytochrome P450 reductase: ABE28_019065.

Modules complete in this genome:
* beta-Oxidation, acyl-CoA synthesis (M00086)
* beta-Oxidation (M00087)
